A KEGG organism pathway
Organism: Lelliottia sp. WB101 (Prokaryotes > Bacteria > Enterobacteria > Lelliottia)
Projected from a reference pathway through KEGG orthologs, so not all of it need apply to this organism.

Reaction sequence 1
Step 1: alpha-D-Glucose => alpha-D-Glucose 6-phosphate. ATP + alpha-D-Glucose <=> ADP + alpha-D-Glucose 6-phosphate (R01786, EC 2.7.1.2). Catalysed by glucokinase: DAI21_11605.
Step 2: alpha-D-Glucose 6-phosphate <=> D-Fructose 6-phosphate (R13199, EC 5.3.1.9). Catalysed by glucose-6-phosphate isomerase: DAI21_03130.
Step 3: D-Fructose 6-phosphate => D-Fructose 1,6-bisphosphate. ATP + D-Fructose 6-phosphate <=> ADP + D-Fructose 1,6-bisphosphate (R00756, EC 2.7.1.11). Catalysed by 6-phosphofructokinase 1: pfkA (DAI21_04850); 6-phosphofructokinase 2: DAI21_17630.
Step 4: D-Fructose 1,6-bisphosphate <=> Glycerone phosphate + D-Glyceraldehyde 3-phosphate (R01068, EC 4.1.2.13). Catalysed by fructose-bisphosphate aldolase, class II: DAI21_02570, DAI21_08800; fructose-bisphosphate aldolase, class I: DAI21_12585.
Step 5: Glycerone phosphate <=> D-Glyceraldehyde 3-phosphate. D-Glyceraldehyde 3-phosphate <=> Glycerone phosphate (R01015, EC 5.3.1.1). Catalysed by triosephosphate isomerase (TIM): DAI21_04870.
Step 6: D-Glyceraldehyde 3-phosphate <=> 3-Phospho-D-glyceroyl phosphate. D-Glyceraldehyde 3-phosphate + Orthophosphate + NAD+ <=> 3-Phospho-D-glyceroyl phosphate + NADH + H+ (R01061, EC 1.2.1.12). Catalysed by glyceraldehyde 3-phosphate dehydrogenase (phosphorylating): gap (DAI21_16020), DAI21_17870, gap (DAI21_14125).
Step 7: 3-Phospho-D-glyceroyl phosphate <=> 3-Phospho-D-glycerate. ATP + 3-Phospho-D-glycerate <=> ADP + 3-Phospho-D-glyceroyl phosphate (R01512, EC 2.7.2.3). Catalysed by phosphoglycerate kinase: DAI21_08795.
Step 8: 3-Phospho-D-glycerate <=> 2-Phospho-D-glycerate. 2-Phospho-D-glycerate <=> 3-Phospho-D-glycerate (R01518, EC 5.4.2.11, 5.4.2.12). Catalysed by 2,3-bisphosphoglycerate-dependent phosphoglycerate mutase: DAI21_20065; 2,3-bisphosphoglycerate-independent phosphoglycerate mutase: DAI21_03780; 2,3-bisphosphoglycerate-dependent phosphoglycerate mutase: DAI21_01180.
Step 9: 2-Phospho-D-glycerate <=> Phosphoenolpyruvate. 2-Phospho-D-glycerate <=> Phosphoenolpyruvate + H2O (R00658, EC 4.2.1.11). Catalysed by enolase 1/2/3: DAI21_09395.
Step 10: Phosphoenolpyruvate => Pyruvate. ATP + Pyruvate <=> ADP + Phosphoenolpyruvate (R00200, EC 2.7.1.40). Catalysed by pyruvate kinase: DAI21_17055, pyk (DAI21_13735).

Reaction sequence 2
Step 1: Oxaloacetate => Phosphoenolpyruvate. ATP + Oxaloacetate <=> ADP + Phosphoenolpyruvate + CO2 (R00341, EC 4.1.1.49). Catalysed by phosphoenolpyruvate carboxykinase (ATP): pckA (DAI21_06230).
Step 2: Phosphoenolpyruvate <=> 2-Phospho-D-glycerate. Reaction R00658 (DAI21_09395), as in step 9 of reaction sequence 1.
Step 3: 2-Phospho-D-glycerate <=> 3-Phospho-D-glycerate. Reaction R01518 (DAI21_20065, DAI21_03780, DAI21_01180), as in step 8 of reaction sequence 1.
Step 4: 3-Phospho-D-glycerate <=> 3-Phospho-D-glyceroyl phosphate. Reaction R01512 (DAI21_08795), as in step 7 of reaction sequence 1.
Step 5: 3-Phospho-D-glyceroyl phosphate <=> D-Glyceraldehyde 3-phosphate. Reaction R01061 (gap, DAI21_17870), as in step 6 of reaction sequence 1.
Step 6: D-Glyceraldehyde 3-phosphate <=> Glycerone phosphate. Reaction R01015 (DAI21_04870), as in step 5 of reaction sequence 1.
Step 7: Glycerone phosphate + D-Glyceraldehyde 3-phosphate <=> D-Fructose 1,6-bisphosphate. Reaction R01068 (DAI21_02570, DAI21_08800, DAI21_12585), as in step 4 of reaction sequence 1.
Step 8: D-Fructose 1,6-bisphosphate => D-Fructose 6-phosphate. D-Fructose 1,6-bisphosphate + H2O <=> D-Fructose 6-phosphate + Orthophosphate (R00762, EC 3.1.3.11). Catalysed by fructose-1,6-bisphosphatase II: glpX (DAI21_04890); fructose-1,6-bisphosphatase I: DAI21_01880.

Reaction sequence 3
Step 1: Pyruvate + Thiamin diphosphate => 2-(alpha-Hydroxyethyl)thiamine diphosphate. Pyruvate + Thiamin diphosphate <=> 2-(alpha-Hydroxyethyl)thiamine diphosphate + CO2 (R00014, EC 1.2.4.1). Catalysed by pyruvate dehydrogenase E1 component: aceE (DAI21_00630).
Step 2: 2-(alpha-Hydroxyethyl)thiamine diphosphate + Enzyme N6-(lipoyl)lysine <=> [Dihydrolipoyllysine-residue acetyltransferase] S-acetyldihydrolipoyllysine + Thiamin diphosphate (R03270, EC 1.2.4.1). Catalysed by pyruvate dehydrogenase E1 component: aceE.
Step 3: [Dihydrolipoyllysine-residue acetyltransferase] S-acetyldihydrolipoyllysine <=> Acetyl-CoA + Enzyme N6-(dihydrolipoyl)lysine. Acetyl-CoA + Enzyme N6-(dihydrolipoyl)lysine <=> CoA + [Dihydrolipoyllysine-residue acetyltransferase] S-acetyldihydrolipoyllysine (R02569, EC 2.3.1.12). Catalysed by pyruvate dehydrogenase E2 component (dihydrolipoyllysine-residue acetyltransferase): aceF (DAI21_00625).
  Alternative to steps 1-3: Pyruvate => Acetyl-CoA. Pyruvate + CoA + NAD+ <=> Acetyl-CoA + CO2 + NADH + H+ (R00209, EC 1.2.1.104). Catalysed by pyruvate dehydrogenase E1 component: aceE; dihydrolipoyl dehydrogenase: lpdA (DAI21_00620); pyruvate dehydrogenase E2 component (dihydrolipoyllysine-residue acetyltransferase): aceF. Alternatively: 2 Reduced ferredoxin + Acetyl-CoA + CO2 + 2 H+ <=> 2 Oxidized ferredoxin + Pyruvate + CoA (R01196, EC 1.2.7.1). Catalysed by pyruvate-ferredoxin/flavodoxin oxidoreductase: nifJ (DAI21_15050). Alternatively: Pyruvate + CoA + Oxidized flavodoxin <=> Acetyl-CoA + CO2 + Reduced flavodoxin (R10866, EC 1.2.8.1). Catalysed by pyruvate-ferredoxin/flavodoxin oxidoreductase: nifJ.
Step 4: Enzyme N6-(dihydrolipoyl)lysine <=> Enzyme N6-(lipoyl)lysine. Enzyme N6-(dihydrolipoyl)lysine + NAD+ <=> Enzyme N6-(lipoyl)lysine + NADH + H+ (R07618, EC 1.8.1.4). Catalysed by dihydrolipoyl dehydrogenase: lpdA.

Further reactions
  alpha-D-Glucose <=> beta-D-Glucose (R01602, EC 5.1.3.3). Catalysed by aldose 1-epimerase: galM (DAI21_20055).
  beta-D-Glucose => beta-D-Glucose 6-phosphate. ATP + beta-D-Glucose <=> ADP + beta-D-Glucose 6-phosphate (R01600, EC 2.7.1.2). Catalysed by glucokinase: DAI21_11605.
  alpha-D-Glucose 6-phosphate <=> beta-D-Glucose 6-phosphate (R02739, EC 5.1.3.15, 5.3.1.9). Catalysed by glucose-6-phosphate 1-epimerase: DAI21_18065; glucose-6-phosphate isomerase: DAI21_03130.
  alpha-D-Glucose 6-phosphate <=> beta-D-Fructose 6-phosphate (R02740, EC 5.3.1.9). Catalysed by glucose-6-phosphate isomerase: DAI21_03130.
  Pyruvate <=> Phosphoenolpyruvate. ATP + Pyruvate + H2O <=> AMP + Phosphoenolpyruvate + Orthophosphate (R00199, EC 2.7.9.2). Catalysed by pyruvate, water dikinase: DAI21_17170.
  Acetate => Acetyl-CoA. ATP + Acetate + CoA <=> AMP + Diphosphate + Acetyl-CoA (R00235, EC 6.2.1.1). Catalysed by acetyl-CoA synthetase: acs (DAI21_02605).
  Acetaldehyde <=> Acetate. Acetaldehyde + NADP+ + H2O <=> Acetate + NADPH + H+ (R00711, EC 1.2.1.-). Catalysed by aldehyde dehydrogenase: DAI21_03680.
  Ethanol <=> Acetaldehyde. Ethanol + NAD+ <=> Acetaldehyde + NADH + H+ (R00754, EC 1.1.1.1). Catalysed by S-(hydroxymethyl)glutathione dehydrogenase / alcohol dehydrogenase: DAI21_16005; acetaldehyde dehydrogenase / alcohol dehydrogenase: DAI21_14555; alcohol dehydrogenase, propanol-preferring: DAI21_15535.
  D-Glucose 1-phosphate => alpha-D-Glucose. D-Glucose 1-phosphate + H2O <=> alpha-D-Glucose + Orthophosphate (R00947, EC 3.1.3.10). Catalysed by glucose-1-phosphatase: DAI21_18835; glucose-1-phosphatase: DAI21_04675.
  D-Glucose 1-phosphate <=> alpha-D-Glucose 6-phosphate (R00959, EC 5.4.2.2). Catalysed by phosphoglucomutase: DAI21_20345.
  D-Glucose => alpha-D-Glucose 6-phosphate. Protein N(pi)-phospho-L-histidine + D-Glucose <=> Protein histidine + alpha-D-Glucose 6-phosphate (R02738, EC 2.7.1.199). Catalysed by sugar PTS system EIIA component: DAI21_11460; glucose PTS system EIICB or EIICBA component: DAI21_18355; maltose/glucose PTS system EIICB component: DAI21_11025, DAI21_09405, DAI21_16680; glucose PTS system EIICBA or EIICB component: DAI21_21210.
  Salicin => Salicin 6-phosphate. Protein N(pi)-phospho-L-histidine + Salicin <=> Protein histidine + Salicin 6-phosphate (R04394, EC 2.7.1.-). Catalysed by beta-glucoside (arbutin/salicin/cellobiose) PTS system EIICB component: DAI21_09635; sugar PTS system EIIA component: DAI21_11460.
  Salicin 6-phosphate => beta-D-Glucose 6-phosphate. Salicin 6-phosphate + H2O <=> Salicyl alcohol + beta-D-Glucose 6-phosphate (R05134, EC 3.2.1.86). Catalysed by 6-phospho-beta-glucosidase: DAI21_17685, DAI21_21715; 6-phospho-beta-glucosidase: DAI21_11240, DAI21_19655, DAI21_08900, DAI21_05430, DAI21_09630, DAI21_04155, DAI21_12410, DAI21_09120.
  Arbutin => Arbutin 6-phosphate. Protein N(pi)-phospho-L-histidine + Arbutin <=> Protein histidine + Arbutin 6-phosphate (R05132, EC 2.7.1.-). Catalysed by beta-glucoside (arbutin/salicin/cellobiose) PTS system EIICB component: DAI21_09635; sugar PTS system EIIA component: DAI21_11460.
  Arbutin 6-phosphate => beta-D-Glucose 6-phosphate. Arbutin 6-phosphate + H2O <=> Hydroquinone + beta-D-Glucose 6-phosphate (R05133, EC 3.2.1.86). Catalysed by 6-phospho-beta-glucosidase: DAI21_17685, DAI21_21715; 6-phospho-beta-glucosidase: DAI21_11240, DAI21_19655, DAI21_08900, DAI21_05430, DAI21_09630, DAI21_04155, DAI21_12410, DAI21_09120.

This pathway is Glycolysis / Gluconeogenesis - Lelliottia sp. WB101.
KEGG pathway lew00010
Class: Metabolism > Carbohydrate metabolism

Modules complete in this genome
  Glycolysis, core module involving three-carbon compounds (M00002)
  Gluconeogenesis, oxaloacetate => fructose-6P (M00003)
  Glycolysis (Embden-Meyerhof pathway), glucose => pyruvate (M00001)
  Pyruvate oxidation, pyruvate => acetyl-CoA (M00307)
